A KEGG organism pathway
Organism: Schizosaccharomyces pombe (fission yeast) (Eukaryotes > Fungi > Ascomycetes > Schizosaccharomycetes)
Genes are placed on KEGG's reference pathway by orthology. The organism may not use every step.

[Genes]
ams1 (2543485): putative alpha-mannosidase [K01191; EC 3.2.1.24]

This pathway is Other glycan degradation - Schizosaccharomyces pombe (fission yeast).
KEGG pathway spo00511
Class: Metabolism > Glycan biosynthesis and metabolism

[Related pathways]
N-Glycan biosynthesis
